# Bacterial secretion system - Herbaspirillum seropedicae SmR1
KEGG pathway hse03070
Organism: Herbaspirillum seropedicae SmR1 (Prokaryotes > Bacteria > Betaproteobacteria > Herbaspirillum)
Derived from the reference map by orthology, which does not show that the pathway is active here.
Class: Environmental Information Processing > Membrane transport

[Genes]
* tolC (Hsero_2879): outer membrane channel lipoprotein [K12340]
* hlyD (Hsero_2880): hemolysin secretion-related transmembrane protein [K11003]
* cyaB (Hsero_2881): ABC-type bacteriocin/lantibiotic (cyclolysin-type) secretion transporter protein [K11004]
* hrcC (Hsero_0805): type II/III HrcC transmembrane protein [K03219]
* hrcJ (Hsero_0800): type III secretion HrcJ lipoprotein [K03222]
* hrcR (Hsero_0794): type III secretion HrcR transmembrane protein [K03226]
* hrcS (Hsero_0795): type III secretion HrcS protein [K03227]
* hrpX (Hsero_0796): Type III secretion HprX protein [K03228]
* hrcU (Hsero_0797): type III secretion HrcU transmembrane protein [K03229]
* hrcV (Hsero_0786): type III secretion HrcV transmembrane protein [K03230]
* hrcN (Hsero_0790): type III secretion ATP synthase protein [K03224; EC 7.4.2.8]
* hrcQ (Hsero_0793): type III secretion system protein [K03225]
* gspG (Hsero_0188): general secretion pathway protein [K02456]
* gspE (Hsero_0810): general secretion pathway protein E [K02454; EC 7.4.2.8]
* secD (Hsero_1237): export membrane protein SecD transmembrane [K03072]
* secF (Hsero_1238): preprotein translocase subunit SecF protein [K03074]
* secE (Hsero_0099): preprotein translocase SecE subunit transmembrane protein [K03073]
* secY (Hsero_0134): preprotein translocase SecY transmembrane protein [K03076]
* yajC (Hsero_1236): preprotein translocase transmembrane protein [K03210]
* yidC (Hsero_4336): inner-membrane transmembrane protein [K03217]
* secA (Hsero_0346): preprotein translocase SecA subunit protein [K03070; EC 7.4.2.8]
* ftsY (Hsero_4146): signal recognition particle GTPase involved in cell division protein [K03110]
* secB (Hsero_0160): preprotein translocase subunit SecB protein [K03071]
* ffh (Hsero_0373): signal recognition particle subunit SRP54 protein [K03106; EC 3.6.5.4]
* tatA (Hsero_4059): Sec-independent protein translocase protein [K03116]
* tatB (Hsero_4058): Sec-independent protein translocase protein [K03117]
* tatC (Hsero_4057): Sec-independent protein translocase protein [K03118]
* vgr (Hsero_4321): VGR-related type VI secretion system protein [K11904]
* Hsero_0020: VGR-related protein [K11904]
* Hsero_0250: VGR-related protein [K11904]
* Hsero_0279: VGR-related protein [K11904]
* Hsero_0736: VGR-related protein [K11904]
* vgr (Hsero_0748): VGR-related type VI secretion system protein [K11904]
* Hsero_3405: VGR-related protein [K11904]
* Hsero_0763: VGR-related protein [K11904]
* Hsero_0941: VGR-related protein [K11904]
* Hsero_4035: Conserved hypothetical protein [K11903]
* Hsero_0743: conserved hypothetical protein [K11903]
* Hsero_0739: transmembrane protein [K11906]
* Hsero_4039: transmembrane protein [K11906]
* Hsero_0758: transmembrane protein [K11891]
* Hsero_4027: transmembrane protein [K11891]
* Hsero_0737: transmembrane protein [K11892]
* Hsero_4041: type IV / VI secretion system transmembrane protein [K11892]
* clpB (Hsero_0747): ClpA/B-type chaperone protein [K11907]
* clpB (Hsero_4031): ClpA/B-type chaperone ATPase protein [K11907]
